Fatty acid biosynthesis in Desulfuromonas thiophila

Class: Lipid metabolism. Proteins placed by automatic annotation (unreviewed entries).

Member: enoyl-[acyl-carrier-protein] reductase (NADH) (EC 1.3.1.9). Genes: SAMN05661003_11413 (A0A1G7DIS0)
  a 2,3-saturated acyl-[ACP] + NAD(+) = a (2E)-enoyl-[ACP] + NADH + H(+) [RHEA:10240]
Member: beta-ketoacyl-[acyl-carrier-protein] synthase III (EC 2.3.1.180). Genes: fabH (SAMN05661003_10478, A0A1G7AJ52), fabH (SAMN05661003_11036, A0A1G7CP64)
  malonyl-[ACP] + acetyl-CoA + H(+) = 3-oxobutanoyl-[ACP] + CO2 + CoA [RHEA:12080]
Member: 3-oxoacyl-[acyl-carrier-protein] reductase (EC 1.1.1.100). Genes: SAMN05661003_10476 (A0A1G7AKB9)
  a (3R)-hydroxyacyl-[ACP] + NADP(+) = a 3-oxoacyl-[ACP] + NADPH + H(+) [RHEA:17397]
Member: beta-ketoacyl-[acyl-carrier-protein] synthase I (EC 2.3.1.41); beta-ketoacyl-[acyl-carrier-protein] synthase II (EC 2.3.1.179). Genes: SAMN05661003_10474 (A0A1G7AJA5)
  a fatty acyl-[ACP] + malonyl-[ACP] + H(+) = a 3-oxoacyl-[ACP] + holo-[ACP] + CO2 [RHEA:22836]
  (9Z)-hexadecenoyl-[ACP] + malonyl-[ACP] + H(+) = 3-oxo-(11Z)-octadecenoyl-[ACP] + holo-[ACP] + CO2 [RHEA:55040]
Other members. Genes: acpP (SAMN05661003_10475, A0A1G7ALL0), SAMN05661003_104181 (A0A1G7ASC6), SAMN05661003_10976 (A0A1G7CHI3)
